Organism: Trifolium pratense
Source: MapMan bin assignment (PLAZA 5.0)

Genes assigned to this bin (1):
- TPR.G7013

MapMan bin: Protein homeostasis > ubiquitin-proteasome system > membrane-associated protein degradation > ER-associated protein degradation (ERAD) > substrate processing > deglycosylating peptide:N-glycanase (PNG1)
Identifier: 19.2.4.2.3.4
Parent bin: Protein homeostasis > ubiquitin-proteasome system > membrane-associated protein degradation > ER-associated protein degradation (ERAD) > substrate processing
